AGORA2 Bacteroides xylanisolvens ERR2221366: Reactions with no subsystem
Organism: Bacteroides xylanisolvens ERR2221366
11 reactions and 4 genes.

- ADP [cytosol] + 4 H+ [periplasm] + phosphate [cytosol] => ATP [cytosol] + H2O [cytosol] + 3 H+ [cytosol]. ATP synthase (four protons for one ATP), periplasmatic, no gene assigned.
- 2 H+ [cytosol] + 0.5 O2 [cytosol] + Ubiquinol-8 [cytosol] => H2O [cytosol] + 2 H+ [periplasm] + Ubiquinone-8 [cytosol]. cytochrome oxidase bd (ubiquinol-8: 2 protons), periplasmatic, no gene assigned.
- Reduced ferredoxin => Oxidized ferredoxin + Hydrogen in the cytosol. hydrogen:ferredoxin oxidoreductase (EC 1.12.7.2), no gene assigned.
- Hydrogen [cytosol] + 2 H+ [cytosol] + Ubiquinone-8 [cytosol] => 2 H+ [periplasm] + Ubiquinol-8 [cytosol]. hydrogenase (ubiquinone-8: 2 protons), periplasmatic, no gene assigned.
- H+ + NADH + Ubiquinone-8 => NAD+ + Ubiquinol-8 in the cytosol. NADH dehydrogenase (ubiquinone-8 ) (EC 1.6.5.3), encoded by ERR2221366.contigs.RAST.CDS.3007 or ERR2221366.contigs.RAST.CDS.3431.
- 4.5 H+ [cytosol] + NADH [cytosol] + Ubiquinone-8 [cytosol] => 3.5 H+ [periplasm] + NAD+ [cytosol] + Ubiquinol-8 [cytosol]. NADH dehydrogenase (ubiquinone-8 & 3.5 protons), periplasmatic, no gene assigned.
- 2-Demethylmenaquinone 8 + H+ + NADH => 2-Demethylmenaquinol 8 + NAD+ in the cytosol. NADH dehydrogenase (demethylmenaquinone-8 & 0 protons) (EC 1.6.5.3), encoded by ERR2221366.contigs.RAST.CDS.3431 or ERR2221366.contigs.RAST.CDS.3007.
- 6 Ferricytochrome c + 2 H2O + Ammonium <=> 6 Ferrocytochrome C + 8 H+ + Nitrite in the cytosol. Cytochrome c nitrite reductase (EC 1.7.2.2), encoded by ERR2221366.contigs.RAST.CDS.2229 or ERR2221366.contigs.RAST.CDS.2195.
- 2 H+ [cytosol] + Menaquinol 8 [cytosol] + 0.5 O2 [cytosol] => H2O [cytosol] + 2 H+ [periplasm] + Menaquinone 8 [cytosol]. cytochrome oxidase bd (menaquinol-8: 2 protons), periplasmatic, no gene assigned.
- H+ + Menaquinone 8 + NADH => Menaquinol 8 + NAD+ in the cytosol. NADH dehydrogenase (menaquinone-8 & 0 protons) (EC 1.6.5.3), encoded by ERR2221366.contigs.RAST.CDS.3431 or ERR2221366.contigs.RAST.CDS.3007.
- 0.0030965 10-Formyltetrahydrofolate + 0.0030965 2-Demethylmenaquinone 8 + 0.0030965 5-Methyltetrahydrofolate + 0.0030965 acyl carrier protein + 0.025011 Peptidoglycan polymer (n subunits) + 0.0030965 Adenosylcobalamin + 0.42793 L-alanine + 0.0030965 S-Adenosyl-L-methionine + 0.2467 L-arginine + 0.20083 L-asparagine + 0.20083 L-aspartate + 40.1102 ATP + 0.0030965 calcium(2+) + 0.0030965 Chloride + 0.010648 cardiolipin (tetraoctadecanoyl, n-C18:0) + 0.010648 cardiolipin (14-methyl-hexadecanoyl, anteiso-C17) + 0.010648 cardiolipin (15-methyl-hexadecanoyl, iso-C17) + 0.0030965 CoA + 0.0030965 Co2+ + 0.025011 core oligosaccharide lipid A + 0.084104 CTP + 0.0030965 Cu2+ + 0.076147 L-cysteine + 0.01853 dATP + 0.013514 dCTP + 0.013514 dGTP + DNA replication + 0.02504 dTDP-L-rhamnose + 0.01853 dTTP + 0.0030965 FAD + 0.0030965 Fe2+ + 0.0030965 Fe3+ + 0.21909 L-glutamine + 0.21909 L-glutamate + 0.50987 Glycine + 0.0030965 Reduced glutathione + 0.13541 GTP + 35.5403 H2O + 0.079264 L-histidine + 0.2418 L-isoleucine + 0.0030965 potassium + 0.02504 KDO(2)-lipid IV(A) with laurate + 0.37539 L-leucine + 0.28544 L-lysine + 0.1278 L-methionine + 0.0030965 magnesium + 0.0030965 Mn2+ + 0.0030965 Menaquinone 8 + 0.0030965 NAD+ + 0.0030965 NADP+ + 0.010648 phosphatidylethanolamine (dioctadecanoyl, n-C18:0) + 0.010648 Phosphatidylethanolamine (14-methyl-hexadecanoyl, anteiso-C17) + 0.010648 Phosphatidylethanolamine (15-methyl-hexadecanoyl, iso-C17) + 0.010648 Phosphatidylglycerol (dioctadecanoyl, n-C18:0) + 0.010648 Phosphatidylglycerol (14-methyl-hexadecanoyl, anteiso-C17) + 0.010648 Phosphatidylglycerol (15-methyl-hexadecanoyl, iso-C17) + 0.15452 L-phenylalanine + 0.0030965 Protoheme + 0.18435 L-proline + Protein biosynthesis + 0.0030965 Putrescine + 0.0030965 Pyridoxal 5-phosphate + 0.0030965 Ubiquinone-8 + 0.0030965 Riboflavin + RNA transcription + 0.17946 L-serine + 0.0030965 Siroheme + 0.0030965 sulfate + 0.0030965 Spermidine + 0.0030965 5,6,7,8-Tetrahydrofolate + 0.0030965 Thiamine diphosphate + 0.21107 L-threonine + 0.047202 L-tryptophan + 0.12068 L-tyrosine + 0.025011 Undecaprenyl diphosphate + 0.090832 UTP + 0.35223 L-valine + 0.0030965 Zinc => 0.025011 Peptidoglycan polymer (n-1 subunits) + 40 ADP + 0.0030965 apoprotein + Produced biomass + 0.0030965 Cobinamide + 0.0030965 5,6-Dimethylbenzimidazole + 40 H+ + 39.9969 phosphate + 0.48461 Diphosphate in the cytosol. bio1, no gene assigned.

Genes: ERR2221366.contigs.RAST.CDS.3431, ERR2221366.contigs.RAST.CDS.3007, ERR2221366.contigs.RAST.CDS.2229, ERR2221366.contigs.RAST.CDS.2195